D-ribose degradation in Streptomyces rubrolavendulae

Class: Carbohydrate metabolism. Proteins placed by automatic annotation (unreviewed entries).

Sub-pathway: D-ribose 5-phosphate from beta-D-ribopyranose
Step 2 of 2: ribokinase (EC 2.7.1.15). Genes: rbsK_2 (A4G23_01217, A0A1D8FYW5)
  D-ribose + ATP = D-ribose 5-phosphate + ADP + H(+) [RHEA:13697]
